Organism: Xenopus tropicalis

Inferred computationally, by protein orthology, from the curated human pathway; names of forms and residue numbers follow that pathway's proteins.

Steps:

1. ADIPOQ trimer binds ADIPOR dimers
Equation: ADIPOQ trimer [extracellular region] + ADIPOR dimers [plasma membrane] => ADIPOQ trimer:ADIPOR dimers [plasma membrane]
Catalyst: ADIPOQ trimer [extracellular region], receptor ligand activity
Where:
  ADIPOQ trimer = complex of 3 ADIPOQ
  ADIPOR dimers = any of ADIPOR1 dimer, ADIPOR2 dimer, ADIPOR1:ADIPOR2
  ADIPOR1 dimer = complex of 2 ADIPOR1
  ADIPOR2 dimer = complex of 2 ADIPOR2
  ADIPOR1:ADIPOR2 = complex of ADIPOR2, ADIPOR1
  ADIPOQ trimer:ADIPOR dimers = complex of ADIPOQ trimer, ADIPOR dimers
PMID: 12802337, 12878598, 26578976

Genes (3): adipoq, adipor1, adipor2

Name of the pathway: AMPK inhibits chREBP transcriptional activation activity
Reactome R-XTR-163680; GO: regulation of fatty acid biosynthetic process (GO:0042304)

Part of: Integration of energy metabolism

PMID: 15509864, 10698692, 12829246, 11724780